Organism: Sorghum bicolor
Source: SorghumCyc 1.0.1 (computationally predicted pathway/genome database)

Reactions in order:
1. D-ribose + ATP => D-ribose-5-phosphate + ADP (EC 2.7.1.15)
   enzyme: unnamed (annotated "P121-PWY"), encoded by Sb03g008810.1 (SB03G008810.1), Sb03g030470.1 (SB03G030470.1), Sb03g042460.1 (SB03G042460.1), Sb01g046230.1 (SB01G046230.1), Sb07g001320.1 (SB07G001320.1), Sb07g001320.2 (SB07G001320.2), Sb07g001320.3 (SB07G001320.3)
   enzyme: protein kinase, putative, expressed, encoded by Sb03g040010.1 (SB03G040010.1), Sb01g015030.1 (SB01G015030.1)
   enzyme: NAD kinase 1, putative, expressed, encoded by Sb03g046360.1 (SB03G046360.1), Sb09g019130.1 (SB09G019130.1), Sb05g005750.1 (SB05G005750.1)
   enzyme: carbohydrate kinase, PfkB, putative, expressed, encoded by Sb01g000470.1 (SB01G000470.1), Sb09g018040.1 (SB09G018040.1)
   enzyme: expressed protein, encoded by Sb01g009360.1 (SB01G009360.1)
   enzyme: fructokinase-2, putative, expressed, encoded by Sb10g008280.1 (SB10G008280.1)
   enzyme: carbohydrate kinase-like protein, putative, expressed, encoded by Sb01g028370.1 (SB01G028370.1)
   enzyme: protein kinase/ ribokinase, putative, expressed, encoded by Sb07g023500.1 (SB07G023500.1), Sb07g027900.1 (SB07G027900.1)
   enzyme: adenosine kinase 2, putative, expressed, encoded by Sb06g022730.1 (SB06G022730.1), Sb04g026500.1 (SB04G026500.1), Sb04g026500.2 (SB04G026500.2)
   enzyme: kynurenine--oxoglutarate transaminase 1, putative, expressed, encoded by Sb05g025660.1 (SB05G025660.1), Sb05g025660.2 (SB05G025660.2)

Genes (24): Sb03g008810.1, Sb03g030470.1, Sb03g040010.1, Sb03g042460.1, Sb03g046360.1, Sb01g046230.1, Sb01g000470.1, Sb01g009360.1, Sb01g015030.1, Sb10g008280.1, Sb09g018040.1, Sb09g019130.1, Sb01g028370.1, Sb07g001320.1, Sb07g001320.2, Sb07g001320.3, Sb07g023500.1, Sb07g027900.1, Sb06g022730.1, Sb05g005750.1, Sb05g025660.1, Sb05g025660.2, Sb04g026500.1, Sb04g026500.2

The pathway described above is: ribose degradation

Identifier: RIBOKIN-PWY
Synonyms: ribose catabolism
Pathway class: Sugars
Part of: superpathway of ribose and deoxyribose phosphate degradation
Linked pathways: D-ribose-5-phosphate -> pentose phosphate pathway
Expected taxonomic range: Bacteria; Archaea
Evidence: computational
